A KEGG organism pathway
Organism: Candidatus Vallotia laricis (Prokaryotes > Bacteria > Betaproteobacteria > Vallotiella)
Projected from a reference pathway through KEGG orthologs, so not all of it need apply to this organism.

Reactions:
- 1-Acyl-sn-glycerol 3-phosphate => Phosphatidate. Phosphatidate + CoA <=> 1-Acyl-sn-glycerol 3-phosphate + Acyl-CoA (R02241, EC 2.3.1.51). Catalysed by 1-acyl-sn-glycerol-3-phosphate acyltransferase: GKR41_00678.
- Glycerol => sn-Glycerol 3-phosphate. ATP + Glycerol <=> ADP + sn-Glycerol 3-phosphate (R00847, EC 2.7.1.30). Catalysed by glycerol kinase: glpK (GKR41_p00021).
- Acyl phosphate + sn-Glycerol 3-phosphate => 1-Acyl-sn-glycerol 3-phosphate. Acyl phosphate + sn-Glycerol 3-phosphate <=> 1-Acyl-sn-glycerol 3-phosphate + Orthophosphate (R12241, EC 2.3.1.275). Catalysed by acyl phosphate:glycerol-3-phosphate acyltransferase: plsY (GKR41_00215).
- Acyl-[acyl-carrier protein] => Acyl phosphate. Acyl-[acyl-carrier protein] + Orthophosphate <=> Acyl phosphate + Acyl-carrier protein (R12240, EC 2.3.1.274). Catalysed by phosphate acyltransferase: plsX (GKR41_00579).

Compounds on the reference map, across all species:
UDP-glucose; Acyl-CoA; sn-Glycerol 3-phosphate; D-Glucose 1-phosphate; Glycerone phosphate; Glycerol; Fatty acid; Acyl-[acyl-carrier protein]; Glycerone; 3-Phospho-D-glycerate; D-Glycerate; Phosphatidate; Triacylglycerol; D-Glyceraldehyde; 2-Phospho-D-glycerate; 1,2-Diacyl-sn-glycerol; 1-Acyl-sn-glycerol 3-phosphate; 3-Hydroxypropanal; 1-Acylglycerol; Acyl phosphate; Propane-1,3-diol; 1,2-Diacyl-3-beta-D-galactosyl-sn-glycerol; 3-D-Glucosyl-1,2-diacylglycerol; 2-Acyl-3-O-(beta-D-galactosyl)-sn-glycerol; 1,2-Diacyl-3-[3-(alpha-D-N-acetylneuraminyl)-beta-D-galactosyl]-sn-glycerol; 3-beta-D-Galactosyl-sn-glycerol; Digalactosyl-diacylglycerol; Acyl1-monogalactosyl-diacylglycerol; Diglucosyldiacylglycerol; Glycerophosphoglycoglycerolipid; Lipoteichoic acid; 1,2-Diacyl-3-alpha-D-glucosyl-sn-glycerol; alpha-Kojibiosyldiacylglycerol; UDP-6-sulfoquinovose; Sulfoquinovosyldiacylglycerol; Glycerophosphoglycoglycerolipid; Lipoteichoic acid; 1,2-Diacyl-3-O-[beta-D-galactosyl-(1->6)-beta-D-galactosyl]-sn-glycerol

This pathway is Glycerolipid metabolism - Candidatus Vallotia laricis.
KEGG pathway vla00561
Class: Metabolism > Lipid metabolism

Related pathways:
- Glycolysis / Gluconeogenesis; Glycerophospholipid metabolism
